1,2-propanediol degradation in Bilifractor porci

Class: Polyol metabolism. Proteins placed by automatic annotation (unreviewed entries).

Member: phosphate propanoyltransferase (EC 2.3.1.222). Genes: FYJ60_09960 (A0A7X2PA69)
  propanoyl-CoA + phosphate = propanoyl phosphate + CoA [RHEA:28046]
